L-phenylalanine degradation in Drosophila pseudoobscura pseudoobscura

Class: Amino-acid degradation. Proteins placed by automatic annotation (unreviewed entries).

Sub-pathway: acetoacetate and fumarate from L-phenylalanine
Step 1 of 6: phenylalanine 4-monooxygenase (EC 1.14.16.1). Genes: Hn (Q29EN8)
  (6R)-L-erythro-5,6,7,8-tetrahydrobiopterin + L-phenylalanine + O2 = (4aS,6R)-4a-hydroxy-L-erythro-5,6,7,8-tetrahydrobiopterin + L-tyrosine [RHEA:20273]
Step 2 of 6: tyrosine transaminase (EC 2.6.1.5); aromatic-amino-acid transaminase (EC 2.6.1.57). Genes: Tat (A0A6I8UFV0)
  L-tyrosine + 2-oxoglutarate = 3-(4-hydroxyphenyl)pyruvate + L-glutamate [RHEA:15093]
Step 4 of 6: homogentisate 1,2-dioxygenase (EC 1.13.11.5). Genes: hgo (A0A6I8UK43)
  homogentisate + O2 = 4-maleylacetoacetate + H(+) [RHEA:15449]
Step 5 of 6: maleylacetoacetate isomerase (EC 5.2.1.2). Genes: LOC4800591 (A0A6I8UMM1)
  4-maleylacetoacetate = 4-fumarylacetoacetate [RHEA:14817]
Step 5 of 6: maleylacetoacetate isomerase (EC 5.2.1.2); glutathione transferase (EC 2.5.1.18). Genes: LOC4800590 (A0A6I8UMM7)
  4-maleylacetoacetate = 4-fumarylacetoacetate [RHEA:14817]
  RX + glutathione = an S-substituted glutathione + a halide anion + H(+) [RHEA:16437]
Step 6 of 6: fumarylacetoacetase (EC 3.7.1.2). Genes: Faa (A0A6I8UD98)
  4-fumarylacetoacetate + H2O = acetoacetate + fumarate + H(+) [RHEA:10244]
